Nucleotide metabolism > purines > ribonucleotide (RN) anabolism > adenylosuccinate synthetase (PUR11)
Arabidopsis thaliana, MapMan bin assignment (MapMan store resource 532)

Identifier: 6.1.1.10
Parent bin: Nucleotide metabolism > purines > ribonucleotide (RN) anabolism

Genes assigned to this bin (1):
- ADSS (adenylosuccinate synthase)
